Transport, Inner Membrane in Anaerocolumna jejuensis DSM 15929
Subsystem of EMBL GEMs Anaerocolumna jejuensis DSM 15929, a genome-scale metabolic model of Anaerocolumna jejuensis DSM 15929. It holds 102 reactions and 52 genes.
The model file names no subsystems; reactions are grouped by the subsystem or pathway that their identifiers have in BiGG, VMH, KEGG or MetaCyc, so a group may be only a fragment of its pathway.

reaction | equation | compartment | EC | gene rule | PMID
12DGR180tipp: 1,2 diacylglycerol transport via flipping (periplasm to cytoplasm, n-C18:0) | 1,2-Diacyl-sn-glycerol (dioctadecanoyl, n-C18:0) [periplasm] => 1,2-Diacyl-sn-glycerol (dioctadecanoyl, n-C18:0) [cytosol] | several | - | - | -
2AGPE120tipp: 2-Acyl-sn-glycero-3-phosphoethanolamine (n-C12:0) transporter via facilitated diffusion (periplasm) | 2-Acyl-sn-glycero-3-phosphoethanolamine (n-C12:0) [periplasm] => 2-Acyl-sn-glycero-3-phosphoethanolamine (n-C12:0) [cytosol] | several | - | - | -
2AGPE160tipp: 2-Acyl-sn-glycero-3-phosphoethanolamine (n-C16:0) transporter via facilitated diffusion (periplasm) | 2-Acyl-sn-glycero-3-phosphoethanolamine (n-C16:0) [periplasm] => 2-Acyl-sn-glycero-3-phosphoethanolamine (n-C16:0) [cytosol] | several | - | - | -
2AGPE161tipp: 2-Acyl-sn-glycero-3-phosphoethanolamine (n-C16:1) transporter via facilitated diffusion (periplasm) | 2-Acyl-sn-glycero-3-phosphoethanolamine (n-C16:1) [periplasm] => 2-Acyl-sn-glycero-3-phosphoethanolamine (n-C16:1) [cytosol] | several | - | - | -
2AGPE180tipp: 2-Acyl-sn-glycero-3-phosphoethanolamine (n-C18:0) transporter via facilitated diffusion (periplasm) | 2-Acyl-sn-glycero-3-phosphoethanolamine (n-C18:0) [periplasm] => 2-Acyl-sn-glycero-3-phosphoethanolamine (n-C18:0) [cytosol] | several | - | - | -
2AGPE181tipp: 2-Acyl-sn-glycero-3-phosphoethanolamine (n-C18:1) transporter via facilitated diffusion (periplasm) | 2-Acyl-sn-glycero-3-phosphoethanolamine (n-C18:1) [periplasm] => 2-Acyl-sn-glycero-3-phosphoethanolamine (n-C18:1) [cytosol] | several | - | - | -
2AGPG160tipp: 2-Acyl-sn-glycero-3-phosphoglycerol (n-C16:0) transporter via facilitated diffusion (periplasm) | 2-Acyl-sn-glycero-3-phosphoglycerol (n-C16:0) [periplasm] => 2-Acyl-sn-glycero-3-phosphoglycerol (n-C16:0) [cytosol] | several | - | - | -
2AGPG180tipp: 2-Acyl-sn-glycero-3-phosphoglycerol (n-C18:0) transporter via facilitated diffusion (periplasm) | 2-Acyl-sn-glycero-3-phosphoglycerol (n-C18:0) [periplasm] => 2-Acyl-sn-glycero-3-phosphoglycerol (n-C18:0) [cytosol] | several | - | - | -
2AGPG181tipp: 2-Acyl-sn-glycero-3-phosphoglycerol (n-C18:1) transporter via facilitated diffusion (periplasm) | 2-Acyl-sn-glycero-3-phosphoglycerol (n-C18:1) [periplasm] => 2-Acyl-sn-glycero-3-phosphoglycerol (n-C18:1) [cytosol] | several | - | - | -
3MBt2pp: H+/Isovalerate symport (periplasm) | H+ [periplasm] + 3-Methylbutanoic acid [periplasm] => H+ [cytosol] + 3-Methylbutanoic acid [cytosol] | several | - | - | -
4HBALDt2pp: 4-hydroxybenzoaldehyde transport in via proton symport  (periplasm) | H+ [periplasm] + 4-Hydroxybenzaldehyde [periplasm] => H+ [cytosol] + 4-Hydroxybenzaldehyde [cytosol] | several | - | - | -
4HOXPACt2pp: 4 hydroxyphenylacetate transport in via proton symport periplasm | H+ [periplasm] + 4-Hydroxyphenylacetate [periplasm] => H+ [cytosol] + 4-Hydroxyphenylacetate [cytosol] | several | - | WP_073276431.1 | -
ACGAptspp: N-Acetyl-D-glucosamine transport via PEP:Pyr PTS  (periplasm) | Phosphoenolpyruvate [cytosol] + N-Acetyl-D-glucosamine [periplasm] => N-Acetyl-D-glucosamine 6-phosphate [cytosol] + Pyruvate [cytosol] | several | - | WP_073280233.1 and WP_084124254.1 | -
ADEt2rpp: Adenine transport via proton symport (reversible) (periplasm) | Adenine [periplasm] + H+ [periplasm] <=> Adenine [cytosol] + H+ [cytosol] | several | - | WP_073279902.1 | -
ALAALAabcpp: D-alanyl-D-alanine (DalaDala) transport via ABC system (periplasm) | ATP [cytosol] + H2O [cytosol] + D-Alanyl-D-alanine [periplasm] => ADP [cytosol] + D-Alanyl-D-alanine [cytosol] + H+ [cytosol] + Phosphate [cytosol] | several | - | - | -
ASO3t4pp: Arsenite transporter via sodium antiport (periplasm) | Arsenite [cytosol] + Sodium [periplasm] => Sodium [cytosol] + Arsenite [periplasm] | several | - | - | -
ASO4rt2rpp: Arsenate reversible transport via symport (periplasm) | H+ [periplasm] + Arsenate [periplasm] <=> Arsenate [cytosol] + H+ [cytosol] | several | - | WP_073279810.1 | -
ASPt2_2pp: Aspartate transport via proton symport (2 H) (periplasm) | L-Aspartate [periplasm] + 2 H+ [periplasm] => L-Aspartate [cytosol] + 2 H+ [cytosol] | several | - | WP_073278168.1 | -
ASPt2_3pp: L-asparate transport via proton symport (3 H) (periplasm) | L-Aspartate [periplasm] + 3 H+ [periplasm] => L-Aspartate [cytosol] + 3 H+ [cytosol] | several | - | WP_073275111.1 | -
BUTt2rpp: Butyrate transport via proton symport, reversible (periplasm) | Butyrate (n-C4:0) [periplasm] + H+ [periplasm] <=> Butyrate (n-C4:0) [cytosol] + H+ [cytosol] | several | - | - | -
BZALt2pp: Benzaldehyde transport in via proton symport (periplasm) | H+ [periplasm] + Benzaldehyde [periplasm] => H+ [cytosol] + Benzaldehyde [cytosol] | several | - | - | -
CA2abcpp: Calcium transport via ABC system (periplasm) | ATP [cytosol] + H2O [cytosol] + Calcium [periplasm] => ADP [cytosol] + Calcium [cytosol] + H+ [cytosol] + Phosphate [cytosol] | several | 3.6.3.8 | WP_073276946.1 | -
CELBpts: Cellobiose transport via PEPPyr PTS | Phosphoenolpyruvate [cytosol] + Cellobiose [extracellular space] => Pyruvate [cytosol] + 6pgg c [cytosol] | several | - | (WP_073278087.1 and WP_073280040.1 and WP_084123996.1) or (WP_073278087.1 and WP_073278088.1 and WP_073278089.1 and WP_073280040.1 and WP_084123996.1) | -
CHTBSptspp: Chitobiose transport via PEP:Pyr PTS (periplasm) | Phosphoenolpyruvate [cytosol] + N,N'-diacetylchitobiose [periplasm] => Diacetylchitobiose-6-phosphate [cytosol] + Pyruvate [cytosol] | several | - | WP_073280232.1 | -
CO2tpp: CO2 transporter via diffusion (periplasm) | CO2 [periplasm] <=> CO2 [cytosol] | several | - | none (spontaneous) | -
CRO4abcpp: Chromate transport via ABC system (periplasm) | ATP [cytosol] + H2O [cytosol] + Chromate [periplasm] => ADP [cytosol] + H+ [cytosol] + Phosphate [cytosol] + Chromate [cytosol] | several | - | WP_073272705.1 and WP_073272707.1 and WP_073272990.1 and WP_084123894.1 | -
DALAt2pp: D-alanine transport in via proton symport (periplasm) | D-Alanine [periplasm] + H+ [periplasm] => D-Alanine [cytosol] + H+ [cytosol] | several | - | - | -
DARBt3ipp: D-arabinose transport via proton antiport (periplasm) | H+ [periplasm] + D Arabinose [cytosol] => H+ [cytosol] + D Arabinose [periplasm] | several | - | WP_084124336.1 | -
ETOHtrpp: Ethanol reversible transport via diffusion (periplasm) | Ethanol [periplasm] <=> Ethanol [cytosol] | several | - | none (spontaneous) | -
FE2Gabcpp: Iron (II) transport via ABC system (GTP) (periplasm) | GTP [cytosol] + H2O [cytosol] + Fe2+ [periplasm] => Fe2+ [cytosol] + GDP [cytosol] + H+ [cytosol] + Phosphate [cytosol] | several | - | WP_073280359.1 | -
FE3Gabcpp: Iron (III) transport via ABC system (GTP) (periplasm) | GTP [cytosol] + H2O [cytosol] + Fe3+ [periplasm] => Fe3+ [cytosol] + GDP [cytosol] + H+ [cytosol] + Phosphate [cytosol] | several | - | WP_073280359.1 | -
FRULYSt2pp: Fructoselysine transport via proton symport (periplasm) | Fructoselysine [periplasm] + H+ [periplasm] => Fructoselysine [cytosol] + H+ [cytosol] | several | - | WP_073276425.1 | -
FRUptspp: D-fructose transport via PEP:Pyr PTS (periplasm) | Phosphoenolpyruvate [cytosol] + D-Fructose [periplasm] => D-Fructose 1-phosphate [cytosol] + Pyruvate [cytosol] | several | - | WP_073274323.1 and WP_073280232.1 and WP_073280233.1 and WP_073280236.1 | -
FUMt2_2pp: Fumarate transport via proton symport (2 H) (periplasm) | Fumarate [periplasm] + 2 H+ [periplasm] => Fumarate [cytosol] + 2 H+ [cytosol] | several | - | WP_073278168.1 | -
SUCFUMtpp: Succinate:fumarate antiporter (periplasm) | Succinate [cytosol] + Fumarate [periplasm] <=> Fumarate [cytosol] + Succinate [periplasm] | several | - | WP_073275111.1 | -
SUCCt2_2pp: Succinate transport via proton symport (2 H) (periplasm) | 2 H+ [periplasm] + Succinate [periplasm] => 2 H+ [cytosol] + Succinate [cytosol] | several | - | WP_073278168.1 | -
SUCCt2_3pp: Succintate transport via proton symport (3 H) (periplasm) | 3 H+ [periplasm] + Succinate [periplasm] => 3 H+ [cytosol] + Succinate [cytosol] | several | - | WP_073275111.1 | -
FUMt2_3pp: Fumarate transport via proton symport (3 H) (periplasm) | Fumarate [periplasm] + 3 H+ [periplasm] => Fumarate [cytosol] + 3 H+ [cytosol] | several | - | WP_073275111.1 | -
G3PCabcpp: Sn-glycerol-3-phosphocholine transport via ABC system (periplasm) | ATP [cytosol] + H2O [cytosol] + Sn-Glycero-3-phosphocholine [periplasm] => ADP [cytosol] + Sn-Glycero-3-phosphocholine [cytosol] + H+ [cytosol] + Phosphate [cytosol] | several | - | (WP_073276822.1 and WP_073277792.1 and WP_073278075.1 and WP_084124359.1) or (WP_073276858.1 and WP_073277792.1 and WP_073278075.1 and WP_084124359.1) or (WP_073276858.1 and WP_073278075.1 and WP_084124244.1 and WP_084124359.1) | -
G3PEabcpp: Sn-glycerol-3-phosphoethanolamine transport via ABC system (periplasm) | ATP [cytosol] + H2O [cytosol] + Sn-Glycero-3-phosphoethanolamine [periplasm] => ADP [cytosol] + Sn-Glycero-3-phosphoethanolamine [cytosol] + H+ [cytosol] + Phosphate [cytosol] | several | - | (WP_073276822.1 and WP_073277792.1 and WP_073278075.1 and WP_084124359.1) or (WP_073276858.1 and WP_073277792.1 and WP_073278075.1 and WP_084124359.1) or (WP_073276858.1 and WP_073278075.1 and WP_084124244.1 and WP_084124359.1) | -
G3PGabcpp: Sn-glycerol-3-phosphoglycerol transport via ABC system (periplasm) | ATP [cytosol] + H2O [cytosol] + Glycerophosphoglycerol [periplasm] => ADP [cytosol] + Glycerophosphoglycerol [cytosol] + H+ [cytosol] + Phosphate [cytosol] | several | - | (WP_073276822.1 and WP_073277792.1 and WP_073278075.1 and WP_084124359.1) or (WP_073276858.1 and WP_073277792.1 and WP_073278075.1 and WP_084124359.1) or (WP_073276858.1 and WP_073278075.1 and WP_084124244.1 and WP_084124359.1) | -
GALabcpp: D-galactose transport via ABC system (periplasm) | ATP [cytosol] + H2O [cytosol] + D-Galactose [periplasm] => ADP [cytosol] + D-Galactose [cytosol] + H+ [cytosol] + Phosphate [cytosol] | several | 3.6.3.17 | (WP_073272877.1 and WP_073272879.1 and WP_073279250.1) or (WP_073274997.1 and WP_073274999.1 and WP_073275001.1) or (WP_073274997.1 and WP_073275001.1 and WP_073275003.1) or (WP_073272876.1 and WP_073272877.1 and WP_073272879.1 and WP_073273009.1) or (WP_073272876.1 and WP_073272879.1 and WP_073273009.1 and WP_073275003.1) | -
GLCabcpp: D-glucose transport via ABC system (periplasm) | ATP [cytosol] + H2O [cytosol] + D-Glucose [periplasm] => ADP [cytosol] + D-Glucose [cytosol] + H+ [cytosol] + Phosphate [cytosol] | several | 3.6.3.17 | (WP_073274997.1 and WP_073274999.1 and WP_073275001.1) or (WP_073274997.1 and WP_073275001.1 and WP_073275003.1) | -
GLCptspp: D-glucose transport via PEP:Pyr PTS (periplasm) | Phosphoenolpyruvate [cytosol] + D-Glucose [periplasm] => D-Glucose 6-phosphate [cytosol] + Pyruvate [cytosol] | several | - | WP_073278676.1 and WP_073280233.1 | -
GLYC3Pabcpp: Sn-Glycerol 3-phosphate transport via ABC system (periplasm) | ATP [cytosol] + H2O [cytosol] + Glycerol 3-phosphate [periplasm] => ADP [cytosol] + Glycerol 3-phosphate [cytosol] + H+ [cytosol] + Phosphate [cytosol] | several | 3.6.3.20 | (WP_073276822.1 and WP_073277792.1 and WP_073278075.1 and WP_084124359.1) or (WP_073276858.1 and WP_073277792.1 and WP_073278075.1 and WP_084124359.1) or (WP_073276858.1 and WP_073278075.1 and WP_084124244.1 and WP_084124359.1) | -
H2Otpp: H2O transport via diffusion (periplasm) | H2O [periplasm] <=> H2O [cytosol] | several | - | none (spontaneous) | -
H2tpp: Hydrogen transport diffusion (periplasm) | H2 [periplasm] <=> H2 [cytosol] | several | - | none (spontaneous) | -
HEXt2rpp: Hexanoate transport via proton symport, reversible (periplasm) | H+ [periplasm] + Hexanoate (n-C6:0) [periplasm] <=> H+ [cytosol] + Hexanoate (n-C6:0) [cytosol] | several | - | - | -
HISt2rpp: L-histidine reversible transport via proton symport (periplasm) | H+ [periplasm] + L-Histidine [periplasm] <=> H+ [cytosol] + L-Histidine [cytosol] | several | - | WP_073277263.1 | -
LIPOt2pp: Lipoate transport via proton symport (periplasm) | H+ [periplasm] + Lipoate [periplasm] => H+ [cytosol] + Lipoate [cytosol] | several | - | - | -
MALt2_2pp: Malate transport via proton symport (2 H) (periplasm) | 2 H+ [periplasm] + L-Malate [periplasm] => 2 H+ [cytosol] + L-Malate [cytosol] | several | - | WP_073278168.1 | -
MALt2_3pp: Malate transport via proton symport (3 H) (periplasm) | 3 H+ [periplasm] + L-Malate [periplasm] => 3 H+ [cytosol] + L-Malate [cytosol] | several | - | WP_073275111.1 | -
MALTptspp: Maltose transport via PEP:Pyr PTS (periplasm) | Phosphoenolpyruvate [cytosol] + Maltose [periplasm] => Maltose 6'-phosphate [cytosol] + Pyruvate [cytosol] | several | - | WP_073278676.1 and WP_073280233.1 | -
MEOHtrpp: Methanol reversible transport via diffusion (periplasm) | Methanol [periplasm] <=> Methanol [cytosol] | several | - | none (spontaneous) | -
NO3t2pp: Nitrate transport in via proton symport (periplasm) | H+ [periplasm] + Nitrate [periplasm] => H+ [cytosol] + Nitrate [cytosol] | several | - | - | -
PA120abcpp: Phosphatidate transport via ABC system (n-C12:0, periplasm) | ATP [cytosol] + H2O [cytosol] + 1,2-didodecanoyl-sn-glycerol 3-phosphate [cytosol] => ADP [cytosol] + H+ [cytosol] + Phosphate [cytosol] + 1,2-didodecanoyl-sn-glycerol 3-phosphate [periplasm] | several | - | WP_073278414.1 or WP_073280045.1 | -
PA140abcpp: Phosphatidate transport via ABC system (n-C14:0, periplasm) | ATP [cytosol] + H2O [cytosol] + 1,2-ditetradecanoyl-sn-glycerol 3-phosphate [cytosol] => ADP [cytosol] + H+ [cytosol] + Phosphate [cytosol] + 1,2-ditetradecanoyl-sn-glycerol 3-phosphate [periplasm] | several | - | WP_073278414.1 or WP_073280045.1 | -
PA141abcpp: Phosphatidate transport via ABC system (n-C14:1, periplasm) | ATP [cytosol] + H2O [cytosol] + 1,2-ditetradec-7-enoyl-sn-glycerol 3-phosphate [cytosol] => ADP [cytosol] + H+ [cytosol] + Phosphate [cytosol] + 1,2-ditetradec-7-enoyl-sn-glycerol 3-phosphate [periplasm] | several | - | WP_073278414.1 or WP_073280045.1 | -
PA160abcpp: Phosphatidate transport via ABC system (n-C16:0, periplasm) | ATP [cytosol] + H2O [cytosol] + 1,2-dihexadecanoyl-sn-glycerol 3-phosphate [cytosol] => ADP [cytosol] + H+ [cytosol] + Phosphate [cytosol] + 1,2-dihexadecanoyl-sn-glycerol 3-phosphate [periplasm] | several | - | WP_073278414.1 or WP_073280045.1 | -
PA161abcpp: Phosphatidate transport via ABC system (n-C16:1, periplasm) | ATP [cytosol] + H2O [cytosol] + 1,2-dihexadec-9-enoyl-sn-glycerol 3-phosphate [cytosol] => ADP [cytosol] + H+ [cytosol] + Phosphate [cytosol] + 1,2-dihexadec-9-enoyl-sn-glycerol 3-phosphate [periplasm] | several | - | WP_073278414.1 or WP_073280045.1 | -
PA180abcpp: Phosphatidate transport via ABC system (n-C18:0, periplasm) | ATP [cytosol] + H2O [cytosol] + 1,2-dioctadecanoyl-sn-glycerol 3-phosphate [cytosol] => ADP [cytosol] + H+ [cytosol] + Phosphate [cytosol] + 1,2-dioctadecanoyl-sn-glycerol 3-phosphate [periplasm] | several | - | WP_073278414.1 or WP_073280045.1 | -
PA181abcpp: Phosphatidate transport via ABC system (n-C18:1, periplasm) | ATP [cytosol] + H2O [cytosol] + 1,2-dioctadec-11-enoyl-sn-glycerol 3-phosphate [cytosol] => ADP [cytosol] + H+ [cytosol] + Phosphate [cytosol] + 1,2-dioctadec-11-enoyl-sn-glycerol 3-phosphate [periplasm] | several | - | WP_073278414.1 or WP_073280045.1 | -
PE120abcpp: Phosphatidylethanolamine transport via ABC system (n-C12:0, periplasm) | ATP [cytosol] + H2O [cytosol] + Phosphatidylethanolamine (didodecanoyl, n-C12:0) [cytosol] => ADP [cytosol] + H+ [cytosol] + Phosphate [cytosol] + Phosphatidylethanolamine (didodecanoyl, n-C12:0) [periplasm] | several | - | WP_073278414.1 or WP_073280045.1 or WP_084123936.1 | -
PE141abcpp: Phosphatidylethanolamine transport via ABC system (n-C14:1, periplasm) | ATP [cytosol] + H2O [cytosol] + Phosphatidylethanolamine (ditetradec-7-enoyl, n-C14:1) [cytosol] => ADP [cytosol] + H+ [cytosol] + Phosphate [cytosol] + Phosphatidylethanolamine (ditetradec-7-enoyl, n-C14:1) [periplasm] | several | - | WP_073278414.1 or WP_073280045.1 | -
PE160abcpp: Phosphatidylethanolamine transport via ABC system (n-C16:0, periplasm) | ATP [cytosol] + H2O [cytosol] + Phosphatidylethanolamine (dihexadecanoyl, n-C16:0) [cytosol] => ADP [cytosol] + H+ [cytosol] + Phosphate [cytosol] + Phosphatidylethanolamine (dihexadecanoyl, n-C16:0) [periplasm] | several | - | WP_073278414.1 or WP_073280045.1 or WP_084123936.1 | -
PE161abcpp: Phosphatidylethanolamine transport via ABC system (n-C16:1, periplasm) | ATP [cytosol] + H2O [cytosol] + Phosphatidylethanolamine (dihexadec-9enoyl, n-C16:1) [cytosol] => ADP [cytosol] + H+ [cytosol] + Phosphate [cytosol] + Phosphatidylethanolamine (dihexadec-9enoyl, n-C16:1) [periplasm] | several | - | WP_073278414.1 or WP_073280045.1 or WP_084123936.1 | -
PE180abcpp: Phosphatidylethanolamine transport via ABC system (n-C18:0, periplasm) | ATP [cytosol] + H2O [cytosol] + Phosphatidylethanolamine (dioctadecanoyl, n-C18:0) [cytosol] => ADP [cytosol] + H+ [cytosol] + Phosphate [cytosol] + Phosphatidylethanolamine (dioctadecanoyl, n-C18:0) [periplasm] | several | - | WP_073278414.1 or WP_073280045.1 or WP_084123936.1 | -
PE181abcpp: Phosphatidylethanolamine transport via ABC system (n-C18:1, periplasm) | ATP [cytosol] + H2O [cytosol] + Phosphatidylethanolamine (dioctadec-11-enoyl, n-C18:1) [cytosol] => ADP [cytosol] + H+ [cytosol] + Phosphate [cytosol] + Phosphatidylethanolamine (dioctadec-11-enoyl, n-C18:1) [periplasm] | several | - | WP_073278414.1 or WP_073280045.1 or WP_084123936.1 | -
PG120abcpp: Phosphatidylglycerol transport via ABC system (n-C12:0, periplasm) | ATP [cytosol] + H2O [cytosol] + Phosphatidylglycerol (didodecanoyl, n-C12:0) [cytosol] => ADP [cytosol] + H+ [cytosol] + Phosphate [cytosol] + Phosphatidylglycerol (didodecanoyl, n-C12:0) [periplasm] | several | - | WP_073278414.1 or WP_073280045.1 | -
PG140abcpp: Phosphatidylglycerol transport via ABC system (n-C14:0, periplasm) | ATP [cytosol] + H2O [cytosol] + Phosphatidylglycerol (ditetradecanoyl, n-C14:0) [cytosol] => ADP [cytosol] + H+ [cytosol] + Phosphate [cytosol] + Phosphatidylglycerol (ditetradecanoyl, n-C14:0) [periplasm] | several | - | WP_073278414.1 or WP_073280045.1 | -
PG141abcpp: Phosphatidylglycerol transport via ABC system (n-C14:1, periplasm) | ATP [cytosol] + H2O [cytosol] + Phosphatidylglycerol (ditetradec-7-enoyl, n-C14:1) [cytosol] => ADP [cytosol] + H+ [cytosol] + Phosphate [cytosol] + Phosphatidylglycerol (ditetradec-7-enoyl, n-C14:1) [periplasm] | several | - | WP_073278414.1 or WP_073280045.1 | -
PG160abcpp: Phosphatidylglycerol transport via ABC system (n-C16:0, periplasm) | ATP [cytosol] + H2O [cytosol] + Phosphatidylglycerol (dihexadecanoyl, n-C16:0) [cytosol] => ADP [cytosol] + H+ [cytosol] + Phosphate [cytosol] + Phosphatidylglycerol (dihexadecanoyl, n-C16:0) [periplasm] | several | - | WP_073278414.1 or WP_073280045.1 | -
PG161abcpp: Phosphatidylglycerol transport via ABC system (n-C16:1, periplasm) | ATP [cytosol] + H2O [cytosol] + Phosphatidylglycerol (dihexadec-9-enoyl, n-C16:1) [cytosol] => ADP [cytosol] + H+ [cytosol] + Phosphate [cytosol] + Phosphatidylglycerol (dihexadec-9-enoyl, n-C16:1) [periplasm] | several | - | WP_073278414.1 or WP_073280045.1 | -
PG180abcpp: Phosphatidylglycerol transport via ABC system (n-C18:0, periplasm) | ATP [cytosol] + H2O [cytosol] + Phosphatidylglycerol (dioctadecanoyl, n-C18:0) [cytosol] => ADP [cytosol] + H+ [cytosol] + Phosphate [cytosol] + Phosphatidylglycerol (dioctadecanoyl, n-C18:0) [periplasm] | several | - | WP_073278414.1 or WP_073280045.1 | -
PG181abcpp: Phosphatidylglycerol transport via ABC system (n-C18:1, periplasm) | ATP [cytosol] + H2O [cytosol] + Phosphatidylglycerol (dioctadec-11-enoyl, n-C18:1) [cytosol] => ADP [cytosol] + H+ [cytosol] + Phosphate [cytosol] + Phosphatidylglycerol (dioctadec-11-enoyl, n-C18:1) [periplasm] | several | - | WP_073278414.1 or WP_073280045.1 | -
PGP120abcpp: Phosphatidylglycerophosphate transport via ABC system (n-C12:0, periplasm) | ATP [cytosol] + H2O [cytosol] + Phosphatidylglycerophosphate (didodecanoyl, n-C12:0) [cytosol] => ADP [cytosol] + H+ [cytosol] + Phosphate [cytosol] + Phosphatidylglycerophosphate (didodecanoyl, n-C12:0) [periplasm] | several | - | WP_073278414.1 or WP_073280045.1 or WP_084123936.1 | -
PGP140abcpp: Phosphatidylglycerophosphate transport via ABC system (n-C14:0, periplasm) | ATP [cytosol] + H2O [cytosol] + Phosphatidylglycerophosphate (ditetradecanoyl, n-C14:0) [cytosol] => ADP [cytosol] + H+ [cytosol] + Phosphate [cytosol] + Phosphatidylglycerophosphate (ditetradecanoyl, n-C14:0) [periplasm] | several | - | WP_073278414.1 or WP_073280045.1 | -
PGP141abcpp: Phosphatidylglycerophosphate transport via ABC system (n-C14:1, periplasm) | ATP [cytosol] + H2O [cytosol] + Phosphatidylglycerophosphate (ditetradec-7-enoyl, n-C14:1) [cytosol] => ADP [cytosol] + H+ [cytosol] + Phosphate [cytosol] + Phosphatidylglycerophosphate (ditetradec-7-enoyl, n-C14:1) [periplasm] | several | - | WP_073278414.1 or WP_073280045.1 | -
PGP160abcpp: Phosphatidylglycerophosphate transport via ABC system (n-C16:0, periplasm) | ATP [cytosol] + H2O [cytosol] + Phosphatidylglycerophosphate (dihexadecanoyl, n-C16:0) [cytosol] => ADP [cytosol] + H+ [cytosol] + Phosphate [cytosol] + Phosphatidylglycerophosphate (dihexadecanoyl, n-C16:0) [periplasm] | several | - | WP_073278414.1 or WP_073280045.1 or WP_084123936.1 | -
PGP161abcpp: Phosphatidylglycerophosphate transport via ABC system (n-C16:1, periplasm) | ATP [cytosol] + H2O [cytosol] + Phosphatidylglycerophosphate (dihexadec-9-enoyl, n-C16:1) [cytosol] => ADP [cytosol] + H+ [cytosol] + Phosphate [cytosol] + Phosphatidylglycerophosphate (dihexadec-9-enoyl, n-C16:1) [periplasm] | several | - | WP_073278414.1 or WP_073280045.1 or WP_084123936.1 | -
PGP180abcpp: Phosphatidylglycerophosphate transport via ABC system (n-C18:0, periplasm) | ATP [cytosol] + H2O [cytosol] + Phosphatidylglycerophosphate (dioctadecanoyl, n-C18:0) [cytosol] => ADP [cytosol] + H+ [cytosol] + Phosphate [cytosol] + Phosphatidylglycerophosphate (dioctadecanoyl, n-C18:0) [periplasm] | several | - | WP_073278414.1 or WP_073280045.1 or WP_084123936.1 | -
PGP181abcpp: Phosphatidylglycerophosphate transport via ABC system (n-C18:1, periplasm) | ATP [cytosol] + H2O [cytosol] + Phosphatidylglycerophosphate (dioctadec-11-enoyl, n-C18:1) [cytosol] => ADP [cytosol] + H+ [cytosol] + Phosphate [cytosol] + Phosphatidylglycerophosphate (dioctadec-11-enoyl, n-C18:1) [periplasm] | several | - | WP_073278414.1 or WP_073280045.1 or WP_084123936.1 | -
PPA_1pp: Inorganic diphosphatase (one proton translocation) (periplasm) | H2O [cytosol] + Diphosphate [cytosol] => 2 Phosphate [cytosol] + H+ [periplasm] | several | 3.6.1.1 | WP_073272242.1 | -
PPAt2pp: H+/Propionate symporter (periplasm) | H+ [periplasm] + Propionate (n-C3:0) [periplasm] => H+ [cytosol] + Propionate (n-C3:0) [cytosol] | several | - | - | -
PROt2rpp: L-proline reversible transport via proton symport (periplasm) | H+ [periplasm] + L-Proline [periplasm] <=> H+ [cytosol] + L-Proline [cytosol] | several | - | WP_073277263.1 | -
PSCLYSt2pp: Psicoselysine transport via proton symport (periplasm) | H+ [periplasm] + Psicoselysine [periplasm] => H+ [cytosol] + Psicoselysine [cytosol] | several | - | WP_073276425.1 | -
PTRCabcpp: Putrescine transport via ABC system (periplasm) | ATP [cytosol] + H2O [cytosol] + Putrescine [periplasm] => ADP [cytosol] + H+ [cytosol] + Phosphate [cytosol] + Putrescine [cytosol] | several | 3.6.3.31 | WP_084124479.1 | -
RIBabcpp: D-ribose transport via ABC system (periplasm) | ATP [cytosol] + H2O [cytosol] + D-Ribose [periplasm] => ADP [cytosol] + H+ [cytosol] + Phosphate [cytosol] + D-Ribose [cytosol] | several | 3.6.3.17 | WP_073279424.1 or (WP_073272876.1 and WP_073272877.1 and WP_073272879.1) or (WP_073272877.1 and WP_073272879.1 and WP_073279250.1) or (WP_073272876.1 and WP_073272877.1 and WP_073272879.1 and WP_073273009.1) or (WP_073272876.1 and WP_073272879.1 and WP_073273009.1 and WP_073275003.1) | -
SO3abcpp: Sulfite transport via ABC system (periplasm) | ATP [cytosol] + H2O [cytosol] + Sulfite [periplasm] => ADP [cytosol] + H+ [cytosol] + Phosphate [cytosol] + Sulfite [cytosol] | several | - | WP_073272705.1 and WP_073272707.1 and WP_073272990.1 and WP_084123894.1 | -
TARTRDtpp: D Tartrate facilitated transport periplasm | D-tartrate [periplasm] <=> D-tartrate [cytosol] | several | - | - | -
TARTt2_3pp: D-tartrate transport via proton symport (3 H) (periplasm) | 3 H+ [periplasm] + D-tartrate [periplasm] => 3 H+ [cytosol] + D-tartrate [cytosol] | several | - | WP_073275111.1 | -
TYRt2rpp: L-tyrosine reversible transport via proton symport (periplasm) | H+ [periplasm] + L-Tyrosine [periplasm] <=> H+ [cytosol] + L-Tyrosine [cytosol] | several | - | WP_073277263.1 | -
UHBZ1t_pp: UHBZ1t LPAREN pp RPAREN | H+ [periplasm] + 4-Hydroxybenzoate [periplasm] <=> 4-Hydroxybenzoate [cytosol] + H+ [cytosol] | several | - | - | -
URAt2pp: Uracil transport in via proton symport (periplasm) | H+ [periplasm] + Uracil [periplasm] => H+ [cytosol] + Uracil [cytosol] | several | - | WP_073274784.1 | -
UREAtpp: Urea transport via facilitate diffusion (periplasm) | Urea [periplasm] <=> Urea [cytosol] | several | - | - | -
XYLabcpp: D-xylose transport via ABC system (periplasm) | ATP [cytosol] + H2O [cytosol] + D-Xylose [periplasm] => ADP [cytosol] + H+ [cytosol] + Phosphate [cytosol] + D-Xylose [cytosol] | several | - | WP_073279375.1 and WP_073279424.1 and WP_073279425.1 | -
XYLUt2pp: L-xylulose transport in via proton symport (periplasm) | H+ [periplasm] + L-Xylulose [periplasm] => H+ [cytosol] + L-Xylulose [cytosol] | several | - | - | -
CYSabcpp: L-cysteine uptake via ABC system (periplasm) | ATP [cytosol] + H2O [cytosol] + L-Cysteine [periplasm] => ADP [cytosol] + L-Cysteine [cytosol] + H+ [cytosol] + Phosphate [cytosol] | several | 3.6.3.21 | - | -
CYStpp: L-cysteine export via facilitated transport | L-Cysteine [cytosol] => L-Cysteine [periplasm] | several | - | WP_073274667.1 | -
FORt2pp: Formate transport via proton symport (uptake only, periplasm) | Formate [periplasm] + H+ [periplasm] => Formate [cytosol] + H+ [cytosol] | several | - | WP_073280206.1 | -
FORtppi: Formate transport via diffusion (cytoplasm to periplasm) | Formate [cytosol] => Formate [periplasm] | several | - | WP_073280206.1 | -
OXFOt4pp: Oxalate:Formate antiporter (periplasm) | Formate [cytosol] + Oxalate [periplasm] <=> Oxalate [cytosol] + Formate [periplasm] | several | - | WP_084124656.1 | -

Genes: WP_073276431.1, WP_073280233.1, WP_084124254.1, WP_073279902.1, WP_073279810.1, WP_073278168.1, WP_073275111.1, WP_073276946.1, WP_073278087.1, WP_073280040.1, WP_084123996.1, WP_073278088.1, WP_073278089.1, WP_073280232.1, WP_073272705.1, WP_073272707.1, WP_073272990.1, WP_084123894.1, WP_073274667.1, WP_084124336.1, WP_073280359.1, WP_073280206.1, WP_073276425.1, WP_073274323.1, WP_073280236.1, WP_073276822.1, WP_073277792.1, WP_073278075.1, WP_084124359.1, WP_073276858.1, WP_084124244.1, WP_073272877.1, WP_073272879.1, WP_073279250.1, WP_073274997.1, WP_073274999.1, WP_073275001.1, WP_073275003.1, WP_073272876.1, WP_073273009.1, WP_073278676.1, WP_073277263.1, WP_084124656.1, WP_073278414.1, WP_073280045.1, WP_084123936.1, WP_073272242.1, WP_084124479.1, WP_073279424.1, WP_073274784.1, WP_073279375.1, WP_073279425.1